Pectin degradation in Dacryopinax primogenitus

Class: Glycan metabolism. Proteins placed by automatic annotation (unreviewed entries).

Sub-pathway: 2-dehydro-3-deoxy-D-gluconate from pectin
Step 1 of 5: pectinesterase (EC 3.1.1.11). Genes: DACRYDRAFT_52869 (M5FZH6)
  [(1->4)-alpha-D-galacturonosyl methyl ester](n) + n H2O = [(1->4)-alpha-D-galacturonosyl](n) + n methanol + n H(+) [RHEA:22380]

Not placed at a step:
Other members. Genes: DACRYDRAFT_127574 (M5FW20), DACRYDRAFT_75377 (M5G8M5)
